Nitrogen metabolism in Methanocaldococcus bathoardescens
Subsystem of KBase model GCF_000739065.1, a genome-scale metabolic model of Methanocaldococcus bathoardescens. It holds 4 reactions and 1 gene.
The model file names no subsystems; reactions are grouped by the subsystem or pathway that their identifiers have in BiGG, VMH, KEGG or MetaCyc, so a group may be only a fragment of its pathway.

1. carbonate hydro-lyase (carbon-dioxide-forming), EC 4.2.1.1
   H+ + H2CO3 <=> H2O + CO2  (cytosol)
   Genes: JH146_RS01230

2. ammonia:ferricytochrome-c oxidoreductase, EC 1.7.2.2
   2 H2O + NH3 + 6 Cytochrome c3+ => 8 H+ + Nitrite + 6 Cytochrome c2+  (cytosol)

3. Nitrite reductase (NAD(P)H), EC 1.7.1.4
   3 NADPH + 5 H+ + Nitrite => 2 H2O + 3 NADP + NH3  (cytosol)

4. reduced ferredoxin:dinitrogen oxidoreductase (ATP-hydrolysing), EC 1.18.6.1
   16 ADP + 16 Phosphate + 2 NH3 + 6 H+ + 8 Oxidizedferredoxin + H2 => 16 H2O + 16 ATP + N2 + 8 Reducedferredoxin  (cytosol)